Gut microbiome atlas model msp_1239: Fructose and mannose metabolism
Organism: unclassified Christensenellaceae-Catabacteriaceae (metagenomic species pangenome msp_1239)
6 reactions.
The model file names no subsystems; reactions are grouped by the subsystem or pathway that their identifiers have in BiGG, VMH, KEGG or MetaCyc, so a group may be only a fragment of its pathway.

1. GTP:alpha-D-mannose-1-phosphate guanylyltransferase (rxn00641), EC 2.7.7.13
   GTP + D-Mannose1-phosphate ⇌ PPi + GDP-mannose  (cytosol)

2. L-Fuculose-1-phosphate lactaldehyde-lyase (rxn01620), EC 4.1.2.17
   L-Fuculose1-phosphate ⇌ Glycerone-phosphate + L-Lactaldehyde  (cytosol)

3. L-Rhamnulose-1-phosphate lactaldehyde-lyase (rxn01621), EC 4.1.2.19
   L-Rhamnulose 1-phosphate ⇌ Glycerone-phosphate + L-Lactaldehyde  (cytosol)

4. L-Rhamnose ketol-isomerase (rxn01761), EC 5.3.1.14
   L-Rhamnose ⇌ L-Rhamnulose  (cytosol)

5. ATP:L-rhamnulose 1-phosphotransferase (rxn02161), EC 2.7.1.5
   ATP + L-Rhamnulose ⇌ ADP + L-Rhamnulose 1-phosphate  (cytosol)

6. D-Fructose 1-phosphate D-glyceraldehyde-3-phosphate-lyase (rxn01870), EC 4.1.2.13
   D-fructose-1-phosphate → Glycerone-phosphate + D-Glyceraldehyde  (cytosol)